Nucleotide excision repair - Hymenobacter yonginensis
KEGG pathway hyk03420
Organism: Hymenobacter yonginensis (Prokaryotes > Bacteria > Bacteroidota > Hymenobacter)
Genes are placed on KEGG's reference pathway by orthology. The organism may not use every step.
Class: Genetic Information Processing > Replication and repair

## Genes
- mfd (O9Z63_14850): transcription-repair coupling factor [K03723; EC 5.6.2.4]
- uvrA (O9Z63_04515): excinuclease ABC subunit UvrA [K03701]
- uvrA (O9Z63_14795): excinuclease ABC subunit UvrA [K03701]
- uvrA (O9Z63_18245): excinuclease ABC subunit UvrA [K03701]
- uvrB (O9Z63_14360): excinuclease ABC subunit UvrB [K03702]
- uvrC (O9Z63_18915): excinuclease ABC subunit UvrC [K03703]
- O9Z63_05670: UvrD-helicase domain-containing protein [K03657; EC 5.6.2.4]
- O9Z63_09885: AAA family ATPase [K03657; EC 5.6.2.4]
- polA (O9Z63_18665): DNA polymerase I [K02335; EC 2.7.7.7]
- ligA (O9Z63_06475): NAD-dependent DNA ligase LigA [K01972; EC 6.5.1.2]
